# Arachidonic acid metabolism - Cryptococcus bacillisporus
KEGG pathway cbas00590
Organism: Cryptococcus bacillisporus (Eukaryotes > Fungi > Basidiomycetes > Tremellomycetes)
Genes are placed on KEGG's reference pathway by orthology. The organism may not use every step.
Class: Metabolism > Lipid metabolism

## Reactions
- Leukotriene A4 => Leukotriene B4. Leukotriene A4 + H2O <=> Leukotriene B4 (R03057, EC 3.3.2.6). Catalysed by leukotriene-A4 hydrolase: I312_104633 (91984678).
- Leukotriene C4 => Leukotriene D4. Leukotriene C4 + H2O <=> Leukotriene D4 + L-Glutamate (R09875, EC 3.4.19.14). Catalysed by gamma-glutamyltranspeptidase / glutathione hydrolase / leukotriene-C4 hydrolase: I312_100513 (91980561).
